Oxidative phosphorylation in Symbiodinium pilosum

Class: Energy metabolism. Proteins placed by automatic annotation (unreviewed entries).

Member: cytochrome-c oxidase (EC 7.1.1.9). Genes: ctaD (SPIL2461_LOCUS11424, A0A812RXS6)
  4 Fe(II)-[cytochrome c] + O2 + 8 H(+)(in) = 4 Fe(III)-[cytochrome c] + 2 H2O + 4 H(+)(out) [RHEA:11436]
